Lipoprotein biosynthesis (diacylglyceryl transfer) in Winkia neuii

Class: Protein modification. Proteins placed by automatic annotation (unreviewed entries).

Member: phosphatidylglycerol--prolipoprotein diacylglyceryl transferase (EC 2.5.1.145). Genes: lgt (CYJ19_08715, A0A2I1IKZ6)
  L-cysteinyl-[prolipoprotein] + a 1,2-diacyl-sn-glycero-3-phospho-(1'-sn-glycerol) = an S-1,2-diacyl-sn-glyceryl-L-cysteinyl-[prolipoprotein] + sn-glycerol 1-phosphate + H(+) [RHEA:56712]
